Pathway: Starch and sucrose metabolism - Corynebacterium urealyticum DSM 7111
KEGG pathway cua00500
Organism: Corynebacterium urealyticum DSM 7111 (Prokaryotes > Bacteria > Actinomycetota > Corynebacterium)
Derived from the reference map by orthology, which does not show that the pathway is active here.
Class: Metabolism > Carbohydrate metabolism

## Reactions
  D-Glucose 1-phosphate => UDP-glucose. UTP + D-Glucose 1-phosphate <=> Diphosphate + UDP-glucose (R00289, EC 2.7.7.9). Catalysed by UTP--glucose-1-phosphate uridylyltransferase: CU7111_0533.
  D-Glucose => D-Glucose 6-phosphate. ATP + D-Glucose <=> ADP + D-Glucose 6-phosphate (R00299, EC 2.7.1.2). Catalysed by glucokinase: glk (CU7111_1210).
  alpha,alpha-Trehalose => D-Glucose + beta-D-Glucose 1-phosphate. alpha,alpha-Trehalose + Orthophosphate <=> D-Glucose + beta-D-Glucose 1-phosphate (R02727, EC 2.4.1.64). Catalysed by alpha,alpha-trehalose phosphorylase: CU7111_0205.
  D-Glucose 6-phosphate <=> D-Fructose 6-phosphate (R00771, EC 5.3.1.9). Catalysed by glucose-6-phosphate isomerase: pgi (CU7111_1460).
  UDP-glucose + D-Glucose 6-phosphate => alpha,alpha'-Trehalose 6-phosphate. UDP-glucose + alpha-D-Glucose 6-phosphate <=> UDP + alpha,alpha'-Trehalose 6-phosphate (R02737, EC 2.4.1.15). Catalysed by trehalose 6-phosphate synthase: otsA (CU7111_1597).
  alpha,alpha'-Trehalose 6-phosphate => alpha,alpha-Trehalose. alpha,alpha'-Trehalose 6-phosphate + H2O <=> alpha,alpha-Trehalose + Orthophosphate (R02778, EC 3.1.3.12). Catalysed by trehalose 6-phosphate phosphatase: otsB (CU7111_1599).
  alpha,alpha-Trehalose => alpha,alpha'-Trehalose 6-phosphate. alpha,alpha-Trehalose + Protein N(pi)-phospho-L-histidine <=> alpha,alpha'-Trehalose 6-phosphate + Protein histidine (R02780, EC 2.7.1.201). Catalysed by sugar PTS system EIIA component: CU7111_1735.
  Cellobiose => D-Glucose. Cellobiose + H2O <=> 2 D-Glucose (R00306, EC 3.2.1.21). Catalysed by beta-glucosidase: CU7111_0008.
  Cellodextrin => Cellobiose + D-Glucose. Cellodextrin + (n-2) H2O <=> (n-2) D-Glucose + Cellobiose (R02887, EC 3.2.1.21). Catalysed by beta-glucosidase: CU7111_0008.
  Maltose => Maltose 6'-phosphate. Protein N(pi)-phospho-L-histidine + Maltose <=> Protein histidine + Maltose 6'-phosphate (R04111, EC 2.7.1.208). Catalysed by sugar PTS system EIIA component: CU7111_1735.
  beta-D-Glucoside => D-Glucose. beta-D-Glucoside + H2O <=> D-Glucose + ROH (R03527, EC 3.2.1.21). Catalysed by beta-glucosidase: CU7111_0008.
